3',5'-cyclic AMP degradation in Anopheles coluzzii

Class: Purine metabolism. Proteins placed by automatic annotation (unreviewed entries).

Other members. Genes: ACON007163 (A0A6E8VRM3)
